MapMan bin: RNA processing > pre-mRNA splicing > U2-type-intron-specific major spliceosome > U2 small nuclear ribonucleoprotein particle (snRNP) > splicing factor 3B complex > component SF3B4
Species: Anthoceros agrestis
Database: MapMan bin assignment (PLAZA 5.0)
Identifier: 16.2.1.2.4.4
Parent bin: RNA processing > pre-mRNA splicing > U2-type-intron-specific major spliceosome > U2 small nuclear ribonucleoprotein particle (snRNP) > splicing factor 3B complex

Genes assigned to this bin (2):
- AagrBONN_evm.TU.Sc2ySwM_228.3498
- AagrBONN_evm.TU.Sc2ySwM_117.1742
